# RNA processing > pre-mRNA splicing > U2-type-intron-specific major spliceosome > U2 small nuclear ribonucleoprotein particle (snRNP) > splicing factor 3B complex > component SF3B2

Organism: Helianthus annuus
Source: MapMan bin assignment (PLAZA 5.0)

Genes assigned to this bin (2):
- HanXRQChr04g0097251
- HanXRQChr16g0518241

Identifier: 16.2.1.2.4.2
Parent bin: RNA processing > pre-mRNA splicing > U2-type-intron-specific major spliceosome > U2 small nuclear ribonucleoprotein particle (snRNP) > splicing factor 3B complex
